Pathway: Peroxisome - Furfurilactobacillus rossiae
KEGG pathway lros04146
Organism: Furfurilactobacillus rossiae (Prokaryotes > Bacteria > Bacilli > Furfurilactobacillus)
Genes are placed on KEGG's reference pathway by orthology. The organism may not use every step.
Only part of this genome's gene assignments is listed here.
Class: Cellular Processes > Transport and catabolism

Peroxisomes are essential organelles that play a key role in redox signalling and lipid homeostasis. They contribute to many crucial metabolic processes such as fatty acid oxidation, biosynthesis of ether lipids and free radical detoxification. The biogenesis of peroxisomes starts with the early peroxins PEX3, PEX16 and PEX19 and proceeds via several steps. The import of membrane proteins into peroxisomes needs PEX19 for recognition, targeting and insertion via docking at PEX3. Matrix proteins in the cytosol are recognized by peroxisomal targeting signals (PTS) and transported to the docking complex at the peroxisomal membrane. Peroxisomes' deficiencies lead to severe and often fatal inherited peroxisomal disorders (PD). PDs are usually classified in two groups. The first group is disorders of peroxisome biogenesis which include Zellweger syndrome, and the second group is single peroxisomal enzyme deficiencies.

Genes:
* LROSL1_1231: Mevalonate kinase [K00869; EC 2.7.1.36]
